# Riboflavin metabolism - Archangium violaceum
KEGG pathway avm00740
Organism: Archangium violaceum (Prokaryotes > Bacteria > Myxococcota > Archangium)
The steps and any description are KEGG's general ones. This genome's genes are matched to them by orthology.
Class: Metabolism > Metabolism of cofactors and vitamins

Riboflavin biosynthesis, plants and bacteria, GTP => riboflavin/FMN/FAD (module M00125, partly present):
1) GTP => 2,5-Diamino-6-(5-phospho-D-ribosylamino)pyrimidin-4(3H)-one. GTP + 4 H2O <=> Formate + 2,5-Diamino-6-(5-phospho-D-ribosylamino)pyrimidin-4(3H)-one + 2 Orthophosphate (R00425, EC 3.5.4.25). Catalysed by GTP cyclohydrolase II: ribA (JQX13_44690); 3,4-dihydroxy 2-butanone 4-phosphate synthase / GTP cyclohydrolase II: JQX13_31210, ribB (JQX13_34735).
2) 2,5-Diamino-6-(5-phospho-D-ribosylamino)pyrimidin-4(3H)-one => 5-Amino-6-(5'-phosphoribosylamino)uracil. 2,5-Diamino-6-(5-phospho-D-ribosylamino)pyrimidin-4(3H)-one + H2O <=> 5-Amino-6-(5'-phosphoribosylamino)uracil + Ammonia (R03459, EC 3.5.4.26). Catalysed by diaminohydroxyphosphoribosylaminopyrimidine deaminase / 5-amino-6-(5-phosphoribosylamino)uracil reductase: ribD (JQX13_34705).
3) 5-Amino-6-(5'-phosphoribosylamino)uracil => 5-Amino-6-(5'-phospho-D-ribitylamino)uracil. 5-Amino-6-(5'-phospho-D-ribitylamino)uracil + NADP+ <=> 5-Amino-6-(5'-phosphoribosylamino)uracil + NADPH + H+ (R03458, EC 1.1.1.193). Catalysed by diaminohydroxyphosphoribosylaminopyrimidine deaminase / 5-amino-6-(5-phosphoribosylamino)uracil reductase: ribD.
4) 5-Amino-6-(5'-phospho-D-ribitylamino)uracil => 5-Amino-6-(1-D-ribitylamino)uracil. Reaction R07280. No gene is listed for this step.
5) New starting compound: D-Ribulose 5-phosphate => L-3,4-Dihydroxybutan-2-one 4-phosphate. D-Ribulose 5-phosphate <=> L-3,4-Dihydroxybutan-2-one 4-phosphate + Formate (R07281, EC 4.1.99.12). Catalysed by 3,4-dihydroxy 2-butanone 4-phosphate synthase / GTP cyclohydrolase II: JQX13_31210, ribB.
6) 5-Amino-6-(1-D-ribitylamino)uracil + L-3,4-Dihydroxybutan-2-one 4-phosphate => 6,7-Dimethyl-8-(D-ribityl)lumazine. 5-Amino-6-(1-D-ribitylamino)uracil + L-3,4-Dihydroxybutan-2-one 4-phosphate <=> 6,7-Dimethyl-8-(D-ribityl)lumazine + 2 H2O + Orthophosphate (R04457, EC 2.5.1.78). Catalysed by 6,7-dimethyl-8-ribityllumazine synthase: ribE (JQX13_34740).
7) 6,7-Dimethyl-8-(D-ribityl)lumazine => Riboflavin. 2 6,7-Dimethyl-8-(D-ribityl)lumazine <=> Riboflavin + 5-Amino-6-(1-D-ribitylamino)uracil (R00066, EC 2.5.1.9). Catalysed by riboflavin synthase: JQX13_34730.
8) Riboflavin => FMN. ATP + Riboflavin <=> ADP + FMN (R00549, EC 2.7.1.26). Catalysed by riboflavin kinase / FMN adenylyltransferase: JQX13_27245.
9) FMN => FAD. ATP + FMN <=> Diphosphate + FAD (R00161, EC 2.7.7.2). Catalysed by riboflavin kinase / FMN adenylyltransferase: JQX13_27245.

Further reactions:
* Reduced FMN => Dimethylbenzimidazole. Reduced FMN + Oxygen <=> Dimethylbenzimidazole + D-Erythrose 4-phosphate + H2O (R09083, EC 1.13.11.79). Catalysed by 5,6-dimethylbenzimidazole synthase: bluB (JQX13_42310).
* Dimethylallyl diphosphate => Dimethylallyl phosphate. Dimethylallyl diphosphate + H2O <=> Dimethylallyl phosphate + Orthophosphate (R12896, EC 3.6.1.-). Catalysed by ADP-ribose diphosphatase: JQX13_49780, JQX13_52330.
* Prenol => Dimethylallyl phosphate. Prenol + ATP <=> Dimethylallyl phosphate + ADP (R12897, EC 2.7.1.-). Catalysed by hydroxyethylthiazole kinase: thiM (JQX13_45565).

Compounds on the reference map, across all species:
FAD; GTP; FMN; D-Ribulose 5-phosphate; Dimethylallyl diphosphate; Riboflavin; Ribitol; Reduced riboflavin; 5-Amino-6-(5'-phosphoribosylamino)uracil; 2,5-Diamino-6-(5-phospho-D-ribosylamino)pyrimidin-4(3H)-one; FADH2; Prenol; Lumichrome; Reduced FMN; Dimethylbenzimidazole; 6,7-Dimethyl-8-(D-ribityl)lumazine; 5-Amino-6-(5'-phospho-D-ribitylamino)uracil; 5-Amino-6-(1-D-ribitylamino)uracil; 7-Hydroxy-6-methyl-8-ribityllumazine; L-3,4-Dihydroxybutan-2-one 4-phosphate; 2-Amino-5-formylamino-6-(5-phospho-D-ribosylamino)pyrimidin-4(3H)-one; 2,5-Diamino-6-(5-phospho-D-ribitylamino)pyrimidin-4(3H)-one; Dimethylallyl phosphate; Prenylated FMNH2

Related pathways:
* Pentose phosphate pathway; Pentose and glucuronate interconversions; Purine metabolism; Porphyrin metabolism; Terpenoid backbone biosynthesis
